CTP biosynthesis via de novo pathway in Schizosaccharomyces octosporus yFS286

Class: Pyrimidine metabolism. Proteins placed by automatic annotation (unreviewed entries).

Sub-pathway: CTP from UDP
Step 2 of 2: CTP synthase (glutamine hydrolyzing) (EC 6.3.4.2). Genes: SOCG_02221 (S9RL99)
  UTP + L-glutamine + ATP + H2O = CTP + L-glutamate + ADP + phosphate + 2 H(+) [RHEA:26426]
